Tetrahydrofolate biosynthesis in Rathayibacter caricis DSM 15933

Class: Cofactor biosynthesis. Proteins placed by automatic annotation (unreviewed entries).

Sub-pathway: 2-amino-4-hydroxy-6-hydroxymethyl-7,8-dihydropteridine diphosphate from 7,8-dihydroneopterin triphosphate
Step 3 of 4: dihydroneopterin aldolase (EC 4.1.2.25). Genes: folB (C1I63_02110, A0A2T4UYG3)
  7,8-dihydroneopterin = 6-hydroxymethyl-7,8-dihydropterin + glycolaldehyde [RHEA:10540]
Step 4 of 4: 2-amino-4-hydroxy-6-hydroxymethyldihydropteridine diphosphokinase (EC 2.7.6.3). Genes: folK (C1I63_02105, A0A2T4UQF5)
  6-hydroxymethyl-7,8-dihydropterin + ATP = (7,8-dihydropterin-6-yl)methyl diphosphate + AMP + H(+) [RHEA:11412]

Sub-pathway: 7,8-dihydrofolate from 2-amino-4-hydroxy-6-hydroxymethyl-7,8-dihydropteridine diphosphate and 4-aminobenzoate
Step 1 of 2: dihydropteroate synthase (EC 2.5.1.15). Genes: folP (C1I63_02115, A0A2T4UQF0)
  (7,8-dihydropterin-6-yl)methyl diphosphate + 4-aminobenzoate = 7,8-dihydropteroate + diphosphate [RHEA:19949]

Not placed at a step:
Other members. Genes: folP (C1I63_15095, A0A2T4UWX0)
